# Pentose and glucuronate interconversions - Drosophila navojoa
KEGG pathway dnv00040
Organism: Drosophila navojoa (Eukaryotes > Animals > Insects > Diptera)
The steps and any description are KEGG's general ones. This genome's genes are matched to them by orthology.
Class: Metabolism > Carbohydrate metabolism

Glucuronate pathway (uronate pathway) (module M00014, complete in this genome):
1. UDP-glucose <=> UDP-glucuronate. UDP-glucose + H2O + 2 NAD+ <=> UDP-glucuronate + 2 NADH + 2 H+ (R00286, EC 1.1.1.22). Catalysed by UDPglucose 6-dehydrogenase: sgl (108650426).
2. UDP-glucuronate <=> beta-D-Glucuronoside. UDP-glucuronate + ROH <=> UDP + beta-D-Glucuronoside (R01383, EC 2.4.1.17). Catalysed by glucuronosyltransferase: Ugt301D1 (115562382), Ugt37D1 (108657700), Ugt37E1 (115563156), Ugt37C2 (115563157), Ugt303A1 (108649186), 108658111, 115562544, Ugt49B2 (108649628), 108652148, Ugt317A1 (108654485), 115564107, Ugt36F1 (115564108), Ugt36D1 (115564110), Ugt307A1 (108658559), Ugt304A1 (108651198), Ugt316A1 (108652259), 108653555, Ugt49C1 (108653556), 108653557, Ugt36A1 (115563627), Ugt35C1 (108659906), Ugt35A1 (108659923), 108649200.
3. beta-D-Glucuronoside => D-Glucuronate. H2O + beta-D-Glucuronoside <=> D-Glucuronate + Alcohol (R01478, EC 3.2.1.31). Catalysed by beta-glucuronidase: 108653684, 108653685.
4. D-Glucuronate <=> L-Gulonate. L-Gulonate + NADP+ <=> D-Glucuronate + NADPH + H+ (R01481, EC 1.1.1.2). Catalysed by alcohol dehydrogenase (NADP+): 108659544.
5. L-Gulonate <=> 3-Dehydro-L-gulonate. L-Gulonate + NAD+ <=> 3-Dehydro-L-gulonate + NADH + H+ (R02640, EC 1.1.1.45). Catalysed by L-gulonate 3-dehydrogenase: Had2 (108653241), Had1 (108656753).
6. 3-Dehydro-L-gulonate <=> L-Xylulose. Reaction R01905. No gene is listed for this step.
7. L-Xylulose <=> Xylitol. Xylitol + NADP+ <=> L-Xylulose + NADPH + H+ (R01904, EC 1.1.1.10). Catalysed by L-xylulose reductase: 115565139.
8. Xylitol <=> D-Xylulose. Xylitol + NAD+ <=> D-Xylulose + NADH + H+ (R01896, EC 1.1.1.14). Catalysed by L-iditol 2-dehydrogenase: 108650928, 108650818.
9. D-Xylulose <=> D-Xylulose 5-phosphate. ATP + D-Xylulose <=> ADP + D-Xylulose 5-phosphate (R01639, EC 2.7.1.17). Catalysed by xylulokinase: 108649922.

Further reactions:
* D-Glucose 1-phosphate => UDP-glucose. UTP + D-Glucose 1-phosphate <=> Diphosphate + UDP-glucose (R00289, EC 2.7.7.9). Catalysed by UTP--glucose-1-phosphate uridylyltransferase: UGP (108651354).
* Xylitol <=> D-Xylose. Xylitol + NADP+ <=> D-Xylose + NADPH + H+ (R01431, EC 1.1.1.21). Catalysed by aldehyde reductase: 108650974, Akr1B (108650975), 108651158, 108653808.
* D-Xylose => D-Xylonolactone. D-Xylose + NADP+ <=> D-Xylonolactone + NADPH + H+ (R01430, EC 1.1.1.179). Catalysed by dihydrodiol dehydrogenase / D-xylose 1-dehydrogenase (NADP): 108657724, 115562357, 115562360.
* D-Ribulose 5-phosphate <=> D-Xylulose 5-phosphate (R01529, EC 5.1.3.1). Catalysed by ribulose-phosphate 3-epimerase: Rpe (108653094).
* D-Ribulose <=> D-Ribulose 5-phosphate. ATP + D-Ribulose <=> ADP + D-Ribulose 5-phosphate (R01526, EC 2.7.1.47). Catalysed by D-ribulokinase: 108651052.
* L-Arabitol <=> L-Arabinose. L-Arabitol + NAD+ <=> L-Arabinose + NADH + H+ (R01758, EC 1.1.1.21). Catalysed by aldehyde reductase: 108650974, Akr1B, 108651158, 108653808.
* L-Arabitol <=> L-Arabinose. L-Arabitol + NADP+ <=> L-Arabinose + NADPH + H+ (R01759, EC 1.1.1.21). Catalysed by aldehyde reductase: 108650974, Akr1B, 108651158, 108653808.

Modules complete in this genome:
* Glucuronate pathway (uronate pathway) (M00014)
